A KEGG organism pathway
Organism: Clostridium cellulosi (Prokaryotes > Bacteria > Clostridia > unclassified Oscillospiraceae)
Genes are placed on KEGG's reference pathway by orthology. The organism may not use every step.

Reaction sequence 1
1. L-Aspartate => 4-Phospho-L-aspartate. ATP + L-Aspartate <=> ADP + 4-Phospho-L-aspartate (R00480, EC 2.7.2.4). Catalysed by aspartate kinase: lysC (CCDG5_0137).
2. 4-Phospho-L-aspartate => L-Aspartate 4-semialdehyde. L-Aspartate 4-semialdehyde + Orthophosphate + NADP+ <=> 4-Phospho-L-aspartate + NADPH + H+ (R02291, EC 1.2.1.11). Catalysed by aspartate-semialdehyde dehydrogenase: asd (CCDG5_1084).
3. L-Aspartate 4-semialdehyde => (2S,4S)-4-Hydroxy-2,3,4,5-tetrahydrodipicolinate. L-Aspartate 4-semialdehyde + Pyruvate <=> (2S,4S)-4-Hydroxy-2,3,4,5-tetrahydrodipicolinate + H2O (R10147, EC 4.3.3.7). Catalysed by 4-hydroxy-tetrahydrodipicolinate synthase: dapA (CCDG5_1085).
4. (2S,4S)-4-Hydroxy-2,3,4,5-tetrahydrodipicolinate => 2,3,4,5-Tetrahydrodipicolinate. 2,3,4,5-Tetrahydrodipicolinate + NAD+ + H2O <=> (2S,4S)-4-Hydroxy-2,3,4,5-tetrahydrodipicolinate + NADH + H+ (R04198, EC 1.17.1.8). Catalysed by 4-hydroxy-tetrahydrodipicolinate reductase: dapB (CCDG5_1086). Alternatively: 2,3,4,5-Tetrahydrodipicolinate + NADP+ + H2O <=> (2S,4S)-4-Hydroxy-2,3,4,5-tetrahydrodipicolinate + NADPH + H+ (R04199, EC 1.17.1.8). Catalysed by 4-hydroxy-tetrahydrodipicolinate reductase: dapB.
5. 2,3,4,5-Tetrahydrodipicolinate <=> LL-2,6-Diaminoheptanedioate. LL-2,6-Diaminoheptanedioate + 2-Oxoglutarate <=> 2,3,4,5-Tetrahydrodipicolinate + L-Glutamate + H2O (R07613, EC 2.6.1.83). Catalysed by LL-diaminopimelate aminotransferase: dapL (CCDG5_0888).
6. LL-2,6-Diaminoheptanedioate <=> meso-2,6-Diaminoheptanedioate (R02735, EC 5.1.1.7). Catalysed by diaminopimelate epimerase: dapF (CCDG5_0889).
7. meso-2,6-Diaminoheptanedioate => L-Lysine. meso-2,6-Diaminoheptanedioate <=> L-Lysine + CO2 (R00451, EC 4.1.1.20). Catalysed by diaminopimelate decarboxylase: lysA (CCDG5_1127).

Reaction sequence 2 (genes listed for only part of it)
1. L-Aspartate => 4-Phospho-L-aspartate. Reaction R00480 (lysC), as in step 1 of reaction sequence 1.
2. 4-Phospho-L-aspartate => L-Aspartate 4-semialdehyde. Reaction R02291 (asd), as in step 2 of reaction sequence 1.
3. L-Aspartate 4-semialdehyde => (2S,4S)-4-Hydroxy-2,3,4,5-tetrahydrodipicolinate. Reaction R10147 (dapA), as in step 3 of reaction sequence 1.
4. (2S,4S)-4-Hydroxy-2,3,4,5-tetrahydrodipicolinate => 2,3,4,5-Tetrahydrodipicolinate. Reaction R04198 (dapB), as in step 4 of reaction sequence 1. Alternatively: Reaction R04199 (dapB), as in step 4 of reaction sequence 1.
5. 2,3,4,5-Tetrahydrodipicolinate => N-Succinyl-2-L-amino-6-oxoheptanedioate. Reaction R04365. No gene is listed for this step.
6. N-Succinyl-2-L-amino-6-oxoheptanedioate <=> N-Succinyl-LL-2,6-diaminoheptanedioate. N-Succinyl-LL-2,6-diaminoheptanedioate + 2-Oxoglutarate <=> N-Succinyl-2-L-amino-6-oxoheptanedioate + L-Glutamate (R04475, EC 2.6.1.17). Catalysed by acetylornithine/N-succinyldiaminopimelate aminotransferase: argD (CCDG5_1710).
7. N-Succinyl-LL-2,6-diaminoheptanedioate => LL-2,6-Diaminoheptanedioate. N-Succinyl-LL-2,6-diaminoheptanedioate + H2O <=> Succinate + LL-2,6-Diaminoheptanedioate (R02734, EC 3.5.1.18). Catalysed by succinyl-diaminopimelate desuccinylase: ytjP (CCDG5_1560).
8. LL-2,6-Diaminoheptanedioate <=> meso-2,6-Diaminoheptanedioate. Reaction R02735 (dapF), as in step 6 of reaction sequence 1.
9. meso-2,6-Diaminoheptanedioate => L-Lysine. Reaction R00451 (lysA), as in step 7 of reaction sequence 1.

Further reactions
* 2-Oxoadipate <=> L-2-Aminoadipate. L-2-Aminoadipate + 2-Oxoglutarate <=> 2-Oxoadipate + L-Glutamate (R01939, EC 2.6.1.39). Catalysed by 2-aminoadipate transaminase: CCDG5_1722.
* meso-2,6-Diaminoheptanedioate => UDP-N-acetylmuramoyl-L-alanyl-gamma-D-glutamyl-meso-2,6-diaminopimelate. ATP + UDP-N-acetylmuramoyl-L-alanyl-D-glutamate + meso-2,6-Diaminoheptanedioate <=> ADP + Orthophosphate + UDP-N-acetylmuramoyl-L-alanyl-gamma-D-glutamyl-meso-2,6-diaminopimelate (R02788, EC 6.3.2.13). Catalysed by UDP-N-acetylmuramoyl-L-alanyl-D-glutamate--2,6-diaminopimelate ligase: murE (CCDG5_1318).
* UDP-N-acetylmuramoyl-L-alanyl-gamma-D-glutamyl-meso-2,6-diaminopimelate => UDP-N-acetylmuramoyl-L-alanyl-D-glutamyl-6-carboxy-L-lysyl-D-alanyl-D-alanine. ATP + UDP-N-acetylmuramoyl-L-alanyl-gamma-D-glutamyl-meso-2,6-diaminopimelate + D-Alanyl-D-alanine <=> ADP + Orthophosphate + UDP-N-acetylmuramoyl-L-alanyl-D-glutamyl-6-carboxy-L-lysyl-D-alanyl-D-alanine (R04617, EC 6.3.2.10). Catalysed by UDP-N-acetylmuramoyl-tripeptide--D-alanyl-D-alanine ligase: CCDG5_1317.
* L-Homoserine <=> L-Aspartate 4-semialdehyde. L-Homoserine + NAD+ <=> L-Aspartate 4-semialdehyde + NADH + H+ (R01773, EC 1.1.1.3). Catalysed by homoserine dehydrogenase: CCDG5_0139.
* L-Homoserine <=> L-Aspartate 4-semialdehyde. L-Homoserine + NADP+ <=> L-Aspartate 4-semialdehyde + NADPH + H+ (R01775, EC 1.1.1.3). Catalysed by homoserine dehydrogenase: CCDG5_0139.

This pathway is Lysine biosynthesis - Clostridium cellulosi.
KEGG pathway ccel00300
Class: Metabolism > Amino acid metabolism

Modules complete in this genome
* Lysine biosynthesis, DAP aminotransferase pathway, aspartate => lysine (M00527)
